# Fructose and mannose metabolism - Pseudomonas taetrolens
KEGG pathway ptae00051
Organism: Pseudomonas taetrolens (Prokaryotes > Bacteria > other Gammaproteobacteria > Pseudomonas)
Derived from the reference map by orthology, which does not show that the pathway is active here.
Class: Metabolism > Carbohydrate metabolism

[GDP-Man biosynthesis, Fru-6P => GDP-Man (module M01000, complete in this genome)]
1. D-Fructose 6-phosphate <=> D-Mannose 6-phosphate. D-Mannose 6-phosphate <=> D-Fructose 6-phosphate (R00772, EC 5.3.1.8). Catalysed by mannose-1-phosphate guanylyltransferase / mannose-6-phosphate isomerase: manC (NCTC10697_01322).
2. D-Mannose 6-phosphate <=> D-Mannose 1-phosphate (R01818, EC 5.4.2.8). Catalysed by phosphomannomutase / phosphoglucomutase: algC (NCTC10697_00096).
3. D-Mannose 1-phosphate => GDP-mannose. GTP + D-Mannose 1-phosphate <=> Diphosphate + GDP-mannose (R00885, EC 2.7.7.13). Catalysed by mannose-1-phosphate guanylyltransferase / mannose-6-phosphate isomerase: manC.

[Further reactions]
- D-Fructose => D-Fructose 6-phosphate. ATP + D-Fructose <=> ADP + D-Fructose 6-phosphate (R00760, EC 2.7.1.4). Catalysed by fructokinase: iolC_2 (NCTC10697_02191).
- D-Fructose 1,6-bisphosphate => D-Fructose 6-phosphate. D-Fructose 1,6-bisphosphate + H2O <=> D-Fructose 6-phosphate + Orthophosphate (R00762, EC 3.1.3.11). Catalysed by fructose-1,6-bisphosphatase I: fbp_2 (NCTC10697_04252).
- D-Fructose 1,6-bisphosphate <=> D-Glyceraldehyde 3-phosphate. D-Fructose 1,6-bisphosphate <=> Glycerone phosphate + D-Glyceraldehyde 3-phosphate (R01068, EC 4.1.2.13). Catalysed by fructose-bisphosphate aldolase, class II: fda (NCTC10697_00349).
- D-Glyceraldehyde 3-phosphate <=> Glycerone phosphate (R01015, EC 5.3.1.1). Catalysed by triosephosphate isomerase (TIM): tpiA (NCTC10697_03803).
- D-Fructose 1-phosphate <=> Glycerone phosphate + D-Glyceraldehyde (R02568, EC 4.1.2.13). Catalysed by fructose-bisphosphate aldolase, class II: fda.
- D-Fructose 1-phosphate => D-Fructose 1,6-bisphosphate. ATP + D-Fructose 1-phosphate <=> ADP + D-Fructose 1,6-bisphosphate (R13203, EC 2.7.1.56). Catalysed by 1-phosphofructokinase: fruK (NCTC10697_00789).
- D-Fructose => D-Fructose 1-phosphate. Protein N(pi)-phospho-L-histidine + D-Fructose <=> Protein histidine + D-Fructose 1-phosphate (R03232, EC 2.7.1.202). Catalysed by fructose PTS system EIIBC or EIIC component: fruA (NCTC10697_00790).
- 2,4-Diketo-3-deoxy-L-fuconate => (S)-Lactate. 2,4-Diketo-3-deoxy-L-fuconate + H2O <=> (S)-Lactate + Pyruvate (R10691, EC 3.7.1.26). Catalysed by 2,4-didehydro-3-deoxy-L-rhamnonate hydrolase: NCTC10697_03279, NCTC10697_03289.
- L-Fucono-1,5-lactone => L-Fuconate. L-Fucono-1,5-lactone + H2O <=> L-Fuconate (R10689, EC 3.1.1.120). Catalysed by L-fucono-1,5-lactonase: NCTC10697_03281.
- L-Fuconate => 2-Dehydro-3-deoxy-L-fuconate. L-Fuconate <=> 2-Dehydro-3-deoxy-L-fuconate + H2O (R03688, EC 4.2.1.68). Catalysed by L-fuconate dehydratase: mdlA_2 (NCTC10697_03280).
- 2-Dehydro-3-deoxy-L-fuconate => 2,4-Diketo-3-deoxy-L-fuconate. 2-Dehydro-3-deoxy-L-fuconate + NAD+ <=> 2,4-Diketo-3-deoxy-L-fuconate + NADH + H+ (R10690, EC 1.1.1.434). Catalysed by 2-dehydro-3-deoxy-L-fuconate 4-dehydrogenase: xecD_2 (NCTC10697_03278), xecD_3 (NCTC10697_03288).
- beta-L-Fucopyranose => L-Fucono-1,5-lactone. beta-L-Fucopyranose + NADP+ <=> L-Fucono-1,5-lactone + NADPH + H+ (R13105, EC 1.1.1.435). Catalysed by L-fucose dehydrogenase: ydaD (NCTC10697_03282).
- Mannitol <=> D-Fructose. Mannitol + NAD+ <=> D-Fructose + NADH + H+ (R00868, EC 1.1.1.67). Catalysed by mannitol 2-dehydrogenase: por (NCTC10697_02193).

[Other genes on the map]
- NCTC10697_03283: Uncharacterized conserved protein [K29028; EC 5.1.3.29]

[Modules complete in this genome]
- GDP-Man biosynthesis, Fru-6P => GDP-Man (M01000)
